Cytoskeleton organisation > microtubular network > Kinesin microtubule-based motor protein activities > motor protein (Kinesin-4)
Chara braunii, MapMan bin assignment (PLAZA 5.0)

Identifier: 20.1.3.3
Parent bin: Cytoskeleton organisation > microtubular network > Kinesin microtubule-based motor protein activities

Genes assigned to this bin (1):
- CBR_g30218
